L-phenylalanine biosynthesis in Thiocapsa rosea

Class: Amino-acid biosynthesis. Proteins placed by automatic annotation (unreviewed entries).

Sub-pathway: phenylpyruvate from prephenate
Step 1 of 1: prephenate dehydratase (EC 4.2.1.51); chorismate mutase (EC 5.4.99.5). Genes: BDD21_0154 (A0A495V510)
  prephenate + H(+) = 3-phenylpyruvate + CO2 + H2O [RHEA:21648]
  chorismate = prephenate [RHEA:13897]
